Clusters of the STRING functional association network
Organism: Pan troglodytes
Each line gives the genes, then the name.

KCNA10, KCNA3, KCNC1, KCNA1, KCNV1, KCND1, KCNIP4, KCNA6, KCNH5, DPP6, KCND3, KCNAB1, KCNA2, ENSPTRP00000063585, KCNAB2, KCNIP2, KCND2, ENSPTRP00000083904, KCNC4, KCNIP1, ENSPTRP00000089555 -> Potassium channel, voltage dependent, Kv, and Potassium channel, voltage-dependent, beta subunit, KCNAB1
KCNA10, KCNA3, KCNA1, KCNV1, KCNA6, KCNH5, KCNAB1, KCNA2, KCNAB2, ENSPTRP00000083904, ENSPTRP00000089555 -> Potassium channel, voltage dependent, Kv1, and Potassium channel, voltage-dependent, beta subunit, KCNAB1
KCNA3, KCNA1, KCNA6, KCNAB1, KCNAB2 -> Potassium channel, voltage-dependent, beta subunit, KCNAB1, and Potassium channel, voltage dependent, Kv1
CDC37, HSP90AB1, PPP5C, ENSPTRP00000067051, HSP90AA1 -> HSP90-CDC37 chaperone complex, and Response to arachidonic acid
KCNC1, KCND1, KCNIP4, DPP6, KCND3, ENSPTRP00000063585, KCNIP2, KCND2, KCNC4, KCNIP1 -> Phase 1 - inactivation of fast Na+ channels, and Potassium channel, voltage dependent, Kv3
DPP6, KCND3, KCNIP2, KCND2, KCNIP1 -> Phase 1 - inactivation of fast Na+ channels
KCNQ4, KCNA5, KCNJ2, KCNJ14, KCNQ2, KCNE1, KCNQ3, KCNK5, KCNJ13, KCNH2, KCNE2, KCNE3, KCNQ5, KCNJ4, KCNJ12, CK820_G0056661, KCNQ1 -> Mixed, incl. Classical Kir channels, and KCNQ voltage-gated potassium channel
KCNJ2, KCNJ14, KCNJ4, KCNJ12, CK820_G0056661 -> Classical Kir channels
KCNA5, KCNE1, KCNK5, KCNJ13, KCNH2, KCNE2, KCNE3, KCNQ1 -> Phase 3 - rapid repolarisation, and Regulation of resting membrane potential
RNF207, ENSPTRP00000068927, ERG, KCNH6, ENSPTRP00000091918 -> Inward rectifier potassium channel complex, and Regulation of heart looping
KCNN2, KCNMB1, KCNN3, KCNU1, KCNN4, KCNMA1, KCNMB3, KCNMB4, KCNN1, KCNMB2 -> Ca2+ activated K+ channels
KCNMB1, KCNU1, KCNN4, KCNMA1, KCNMB4 -> Ca2+ activated K+ channels
HCN3, HCN4, HCN1, CK820_G0013720, HCN2 -> HCN channels
FKBP4, NR3C1, FKBP5, AR, LOC107968084, PTGES3 -> Mixed, incl. Co-chaperone protein p23-like, and Negative regulation of integrin biosynthetic process
KCNK18, KCNK4, KCNK7, KRT76, KCNK10, KCNK13, KCNK2, KCNK12, KCNK3, KCNK1, KCNK9 -> Tandem pore domain potassium channels
KCNK18, KCNK7, KRT76, KCNK13, KCNK12 -> Two pore domain potassium channel, THIK, and Two pore domain potassium channel, TWIK family
KCNK10, KCNK2, KCNK3, KCNK1, KCNK9 -> Tandem pore domain potassium channels
KCNJ8, KCNJ16, ABCC8, KCNJ11, CK820_G0042363, KCNJ15, LOC474069, ABCC10, CK820_G0054983, CSPG5, ABCC9 -> ATP sensitive Potassium channels, and Leukotriene transport
KCNJ8, ABCC8, KCNJ11, CK820_G0042363, ABCC9 -> ATP sensitive Potassium channels
CATSPER4, CACHD1, CACNA1E, OR2L13, RASGEF1A, AVPI1, RASGRP2, CATSPER1, CATSPERB, LOC107966461, CACNG3, RNF167, CACNG5, CACNG1, CATSPERG, CACNG7, CACNG6, CATSPER3, CACNA1B, EFCAB9, CACNB2, CACNA2D3, CACNB4, CATSPERD, CACNA2D1, RASGRP4, CACNA2D4, RASGRP1, CACNA1S, CACNA1D, ENSPTRP00000078278, LOC107966461-2, CACNA1A, CACNB1, CACNB3, CACNA2D2, TMEM262, CATSPERE, ENSPTRP00000093907 -> Voltage-gated calcium channel complex, and Ras-like guanine nucleotide exchange factor, N-terminal
CATSPER4, CACHD1, CACNA1E, OR2L13, AVPI1, CATSPER1, CATSPERB, LOC107966461, RNF167, CACNG1, CATSPERG, CACNG7, CACNG6, CATSPER3, CACNA1B, EFCAB9, CACNB2, CACNA2D3, CACNB4, CATSPERD, CACNA2D1, CACNA2D4, CACNA1S, CACNA1D, ENSPTRP00000078278, LOC107966461-2, CACNA1A, CACNB1, CACNB3, CACNA2D2, TMEM262, CATSPERE, ENSPTRP00000093907 -> Voltage-gated calcium channel complex
CATSPER4, CACHD1, CACNA1E, CATSPER1, CATSPERB, LOC107966461, CACNG1, CATSPERG, CACNG6, CATSPER3, CACNA1B, EFCAB9, CACNB2, CACNB4, CATSPERD, CACNA2D1, CACNA2D4, CACNA1S, CACNA1D, ENSPTRP00000078278, LOC107966461-2, CACNA1A, CACNB1, CACNB3, CACNA2D2, TMEM262, CATSPERE, ENSPTRP00000093907 -> Voltage-gated calcium channel complex
CACNA1E, CACNG1, CACNA1B, CACNB2, CACNB4, CACNA2D1, CACNA1S, CACNA1D, CACNA1A, CACNB1, CACNB3, CACNA2D2 -> Presynaptic depolarization and calcium channel opening, and Voltage-dependent calcium channel, L-type, alpha-1 subunit
CACNG1, CACNB2, CACNA2D1, CACNA1S, CACNA1D, CACNB1 -> L-type voltage-gated calcium channel complex
CACNA1E, CACNA1B, CACNB4, CACNA1A, CACNB3, CACNA2D2 -> Presynaptic depolarization and calcium channel opening
CATSPER4, CATSPER1, CATSPERB, LOC107966461, CATSPERG, CATSPER3, EFCAB9, CATSPERD, LOC107966461-2, CATSPERE, ENSPTRP00000093907 -> CatSper complex
CATSPER4, CATSPER1, CATSPERB, CATSPERG, CATSPER3, CATSPERD -> CatSper complex
RASGEF1A, RASGRP2, CACNG3, CACNG5, RASGRP4, RASGRP1 -> Voltage-dependent calcium channel, gamma subunit, and Ras-like guanine nucleotide exchange factor, N-terminal
SCN3B, TPCN1, NALCN, FGF14, UNC79, SCN4A, SCN1A, SCN9A, SCN11A, SCN7A, SCN8A, SCN10A, FAM155A, SCN3A, NAV1, TPCN2, SCN5A, SCN2B, SCN2A, UNC80, FAM155B, SCN1B, SCN4B -> Voltage-gated sodium channel complex, and Intracellular phosphatidylinositol-3,5-bisphosphate-sensitive cation channel activity
SCN3B, FGF14, SCN4A, SCN1A, SCN9A, SCN11A, SCN7A, SCN8A, SCN10A, SCN3A, SCN5A, SCN2B, SCN2A, SCN1B, SCN4B -> Voltage-gated sodium channel complex
SCN3B, SCN4A, SCN9A, SCN7A, SCN3A, SCN5A, SCN2B, SCN2A, SCN1B, SCN4B -> Voltage-gated sodium channel complex
SCN9A, SCN3A, SCN2B, SCN2A, SCN1B -> Voltage-gated Na+ ion channel, cytoplasmic domain, and Voltage-gated sodium channel activity involved in cardiac muscle cell action potential
NKTR, AARSD1, CK820_G0015156, PPIG, LOC101057895, CK820_G0015156-2 -> Mixed, incl. Co-chaperone protein p23-like, and Activator of Hsp90 ATPase, Aha1
NALCN, UNC79, FAM155A, UNC80, FAM155B -> Mixed, incl. Positive regulation of synaptic transmission, cholinergic, and Behavioral response to ethanol
TMEM249, ENSPTRP00000059829, CRX-2, TMEM238L, TMEM249-2 -> Sperm Motility And Taxes, and CatSper complex
UBE2Q1, GRAMD2A, UBE2Q2, GRAMD1C, CK820_G0049499, GRAMD2B, GRAMD1B -> Mixed, incl. VASt domain, and Prolactin secretion
MCOLN3, ACKR1, MRVI1, MRGPRD, ORAI1, PRKCH, TRPM7, PRKCB, TRPV3, TRPV1, SHPK, TRPV2, PRKCA, MCOLN1, TRPM4, PRKCG, ITPR2, ITPR1, PKD2, C5H5orf15, TRPC7, PCDHGA4-2, ITPR3, PKHD1, TRPV5-2, TRPC5, CK820_G0047614, TRPV6, TRPC4, NUDT9, TRPA1, MCOLN2, CYS1, TRPC3, CTXN2, CK820_G0056924, ADCY1-2, CALM2, ENSPTRP00000065995, CLCN2, TRPM2, ORAI2-2, CK820_G0010776, TRPM8, STIM2, MYEF2, STIM1, ORAI3, ORAI2, TRPC1, CK820_G0054628, TRPV4, TRPV5, CD82, TRPM6 -> Mixed, incl. TRP channels, and Store-operated calcium entry
MCOLN3, MRVI1, MRGPRD, ORAI1, PRKCH, TRPM7, PRKCB, TRPV3, TRPV1, SHPK, TRPV2, PRKCA, MCOLN1, TRPM4, PRKCG, ITPR2, ITPR1, PKD2, C5H5orf15, TRPC7, PCDHGA4-2, ITPR3, PKHD1, TRPV5-2, TRPC5, CK820_G0047614, TRPC4, NUDT9, TRPA1, MCOLN2, CYS1, TRPC3, CK820_G0056924, ADCY1-2, CALM2, ENSPTRP00000065995, CLCN2, TRPM2, ORAI2-2, CK820_G0010776, TRPM8, STIM2, STIM1, ORAI3, ORAI2, TRPC1, CK820_G0054628, TRPV4, TRPV5, TRPM6 -> Mixed, incl. TRP channels, and Store-operated calcium entry
MCOLN3, MRVI1, MRGPRD, ORAI1, PRKCH, TRPM7, PRKCB, TRPV3, TRPV1, SHPK, TRPV2, PRKCA, MCOLN1, TRPM4, PRKCG, ITPR2, ITPR1, PKD2, C5H5orf15, TRPC7, ITPR3, PKHD1, TRPV5-2, TRPC5, CK820_G0047614, TRPC4, NUDT9, TRPA1, MCOLN2, CYS1, TRPC3, CK820_G0056924, ENSPTRP00000065995, TRPM2, ORAI2-2, CK820_G0010776, TRPM8, STIM2, STIM1, ORAI3, ORAI2, TRPC1, CK820_G0054628, TRPV4, TRPV5 -> TRP channels, and Store-operated calcium entry
MCOLN3, MRVI1, MRGPRD, ORAI1, PRKCH, TRPM7, PRKCB, TRPV3, TRPV1, SHPK, TRPV2, PRKCA, MCOLN1, TRPM4, PRKCG, ITPR2, ITPR1, TRPC7, ITPR3, TRPV5-2, TRPC5, CK820_G0047614, TRPC4, NUDT9, TRPA1, MCOLN2, TRPC3, TRPM2, ORAI2-2, CK820_G0010776, TRPM8, STIM2, STIM1, ORAI3, ORAI2, TRPC1, TRPV4, TRPV5 -> TRP channels, and Store-operated calcium entry
